A KEGG organism pathway
Organism: Rhodomicrobium lacus (Prokaryotes > Bacteria > Alphaproteobacteria > Rhodomicrobium)
Derived from the reference map by orthology, which does not show that the pathway is active here.

## Reaction sequence 1
1) Acetyl-CoA + Oxaloacetate <=> Citrate. Citrate + CoA <=> Acetyl-CoA + H2O + Oxaloacetate (R00351, EC 2.3.3.1). Catalysed by citrate synthase: gltA (QMO75_08810).
2) Citrate <=> Isocitrate. Citrate <=> cis-Aconitate + H2O (R01325, EC 4.2.1.3). Catalysed by aconitate hydratase: acnA (QMO75_00505); aconitate hydratase 2 / 2-methylisocitrate dehydratase: acnB (QMO75_14855). Then: Isocitrate <=> cis-Aconitate + H2O (R01900, EC 4.2.1.3). Catalysed by aconitate hydratase: acnA; aconitate hydratase 2 / 2-methylisocitrate dehydratase: acnB. Alternatively: Citrate <=> Isocitrate (R01324, EC 4.2.1.3). Catalysed by aconitate hydratase: acnA; aconitate hydratase 2 / 2-methylisocitrate dehydratase: acnB.
3) Isocitrate => 2-Oxoglutarate. Isocitrate + NADP+ <=> Oxalosuccinate + NADPH + H+ (R01899, EC 1.1.1.42). Catalysed by isocitrate dehydrogenase: QMO75_14860. Then: Oxalosuccinate <=> 2-Oxoglutarate + CO2 (R00268, EC 1.1.1.42). Catalysed by isocitrate dehydrogenase: QMO75_14860. Alternatively: Isocitrate + NADP+ <=> 2-Oxoglutarate + CO2 + NADPH + H+ (R00267, EC 1.1.1.42). Catalysed by isocitrate dehydrogenase: QMO75_14860.
4) 2-Oxoglutarate + Enzyme N6-(lipoyl)lysine => [Dihydrolipoyllysine-residue succinyltransferase] S-succinyldihydrolipoyllysine. 2-Oxoglutarate + Thiamin diphosphate <=> 3-Carboxy-1-hydroxypropyl-ThPP + CO2 (R00621, EC 1.2.4.2). Catalysed by 2-oxoglutarate dehydrogenase E1 component: QMO75_05730. Then: 3-Carboxy-1-hydroxypropyl-ThPP + Enzyme N6-(lipoyl)lysine <=> [Dihydrolipoyllysine-residue succinyltransferase] S-succinyldihydrolipoyllysine + Thiamin diphosphate (R03316, EC 1.2.4.2). Catalysed by 2-oxoglutarate dehydrogenase E1 component: QMO75_05730. Alternatively: 2-Oxoglutarate + Enzyme N6-(lipoyl)lysine <=> [Dihydrolipoyllysine-residue succinyltransferase] S-succinyldihydrolipoyllysine + CO2 (R01700, EC 1.2.4.2). Catalysed by 2-oxoglutarate dehydrogenase E1 component: QMO75_05730.
5) [Dihydrolipoyllysine-residue succinyltransferase] S-succinyldihydrolipoyllysine <=> Succinyl-CoA + Enzyme N6-(dihydrolipoyl)lysine. Succinyl-CoA + Enzyme N6-(dihydrolipoyl)lysine <=> CoA + [Dihydrolipoyllysine-residue succinyltransferase] S-succinyldihydrolipoyllysine (R02570, EC 2.3.1.61). Catalysed by 2-oxoglutarate dehydrogenase E2 component (dihydrolipoamide succinyltransferase): odhB (QMO75_05725).
6) Enzyme N6-(dihydrolipoyl)lysine <=> Enzyme N6-(lipoyl)lysine. Enzyme N6-(dihydrolipoyl)lysine + NAD+ <=> Enzyme N6-(lipoyl)lysine + NADH + H+ (R07618, EC 1.8.1.4). Catalysed by dihydrolipoyl dehydrogenase: lpdA (QMO75_02815), lpdA (QMO75_05720).
7) Succinyl-CoA <=> Succinate. ATP + Succinate + CoA <=> ADP + Orthophosphate + Succinyl-CoA (R00405, EC 6.2.1.5). Catalysed by succinyl-CoA synthetase alpha subunit: sucD (QMO75_05735); succinyl-CoA synthetase beta subunit: sucC (QMO75_05740). Alternatively: Succinyl-CoA + Acetate <=> Acetyl-CoA + Succinate (R10343, EC 2.8.3.18). Catalysed by succinyl-CoA:acetate CoA-transferase: QMO75_04325.
8) Succinate <=> Fumarate. Quinone + Succinate <=> Hydroquinone + Fumarate (R02164, EC 1.3.5.1). Catalysed by succinate dehydrogenase flavoprotein subunit: sdhA (QMO75_06815); succinate dehydrogenase iron-sulfur subunit: QMO75_07495; succinate dehydrogenase cytochrome b subunit: sdhC (QMO75_06805); succinate dehydrogenase membrane anchor subunit: sdhD (QMO75_06810); succinate dehydrogenase flavoprotein subunit: frdA (QMO75_10955); succinate dehydrogenase iron-sulfur subunit: QMO75_10950; succinate dehydrogenase subunit C: QMO75_10945; succinate dehydrogenase subunit D: frdD (QMO75_10940).
9) Fumarate <=> (S)-Malate. (S)-Malate <=> Fumarate + H2O (R01082, EC 4.2.1.2). Catalysed by fumarate hydratase, class II: fumC (QMO75_14845).
10) (S)-Malate <=> Oxaloacetate. (S)-Malate + NAD+ <=> Oxaloacetate + NADH + H+ (R00342, EC 1.1.1.37). Catalysed by malate dehydrogenase: mdh (QMO75_05745).

## Reaction sequence 2
1) Pyruvate + Thiamin diphosphate => 2-(alpha-Hydroxyethyl)thiamine diphosphate. Pyruvate + Thiamin diphosphate <=> 2-(alpha-Hydroxyethyl)thiamine diphosphate + CO2 (R00014, EC 1.2.4.1). Catalysed by pyruvate dehydrogenase E1 component subunit alpha: pdhA (QMO75_02790); pyruvate dehydrogenase E1 component subunit beta: QMO75_02800.
2) 2-(alpha-Hydroxyethyl)thiamine diphosphate + Enzyme N6-(lipoyl)lysine <=> [Dihydrolipoyllysine-residue acetyltransferase] S-acetyldihydrolipoyllysine + Thiamin diphosphate (R03270, EC 1.2.4.1). Catalysed by pyruvate dehydrogenase E1 component subunit alpha: pdhA; pyruvate dehydrogenase E1 component subunit beta: QMO75_02800.
3) [Dihydrolipoyllysine-residue acetyltransferase] S-acetyldihydrolipoyllysine <=> Acetyl-CoA + Enzyme N6-(dihydrolipoyl)lysine. Acetyl-CoA + Enzyme N6-(dihydrolipoyl)lysine <=> CoA + [Dihydrolipoyllysine-residue acetyltransferase] S-acetyldihydrolipoyllysine (R02569, EC 2.3.1.12). Catalysed by pyruvate dehydrogenase E2 component (dihydrolipoyllysine-residue acetyltransferase): QMO75_02810.
- Alternative to steps 1-3: Pyruvate => Acetyl-CoA. Pyruvate + CoA + NAD+ <=> Acetyl-CoA + CO2 + NADH + H+ (R00209, EC 1.2.1.104). Catalysed by pyruvate dehydrogenase E1 component subunit alpha: pdhA; pyruvate dehydrogenase E1 component subunit beta: QMO75_02800; dihydrolipoyl dehydrogenase: lpdA; pyruvate dehydrogenase E2 component (dihydrolipoyllysine-residue acetyltransferase): QMO75_02810.
4) Enzyme N6-(dihydrolipoyl)lysine <=> Enzyme N6-(lipoyl)lysine. Reaction R07618 (lpdA), as in step 6 of reaction sequence 1.

## Further reactions
- Oxaloacetate => Phosphoenolpyruvate. ATP + Oxaloacetate <=> ADP + Phosphoenolpyruvate + CO2 (R00341, EC 4.1.1.49). Catalysed by phosphoenolpyruvate carboxykinase (ATP): QMO75_07905.

## Compounds on the reference map, across all species
Pyruvate; Acetyl-CoA; 2-Oxoglutarate; Oxaloacetate; Succinate; Thiamin diphosphate; Phosphoenolpyruvate; Succinyl-CoA; Fumarate; (S)-Malate; Citrate; Isocitrate; cis-Aconitate; 2-(alpha-Hydroxyethyl)thiamine diphosphate; Oxalosuccinate; 3-Carboxy-1-hydroxypropyl-ThPP; Enzyme N6-(lipoyl)lysine; Enzyme N6-(dihydrolipoyl)lysine; [Dihydrolipoyllysine-residue succinyltransferase] S-succinyldihydrolipoyllysine; [Dihydrolipoyllysine-residue acetyltransferase] S-acetyldihydrolipoyllysine

This pathway is Citrate cycle (TCA cycle) - Rhodomicrobium lacus.
KEGG pathway rlac00020
Class: Metabolism > Carbohydrate metabolism

The citrate cycle (TCA cycle, Krebs cycle) is an important aerobic pathway for the final steps of the oxidation of carbohydrates and fatty acids. The cycle starts with acetyl-CoA, the activated form of acetate, derived from glycolysis and pyruvate oxidation for carbohydrates and from beta oxidation of fatty acids. The two-carbon acetyl group in acetyl-CoA is transferred to the four-carbon compound of oxaloacetate to form the six-carbon compound of citrate. In a series of reactions two carbons in citrate are oxidized to CO2 and the reaction pathway supplies NADH for use in the oxidative phosphorylation and other metabolic processes. The pathway also supplies important precursor metabolites including 2-oxoglutarate. At the end of the cycle the remaining four-carbon part is transformed back to oxaloacetate. According to the genome sequence data, many organisms seem to lack genes for the full cycle, but contain genes for specific segments.

## Modules complete in this genome
- Citrate cycle, first carbon oxidation, oxaloacetate => 2-oxoglutarate (M00010)
- Citrate cycle, second carbon oxidation, 2-oxoglutarate => oxaloacetate (M00011)
- Gluconeogenesis, oxaloacetate => fructose-6P (M00003)
- Citrate cycle (TCA cycle, Krebs cycle) (M00009)
- Pyruvate oxidation, pyruvate => acetyl-CoA (M00307)
- Methylcitrate cycle (M00982)

## Related pathways
- Glycolysis / Gluconeogenesis; Ascorbate and aldarate metabolism; Fatty acid biosynthesis; Fatty acid degradation; Oxidative phosphorylation; Arginine biosynthesis; Alanine, aspartate and glutamate metabolism; Valine, leucine and isoleucine degradation; Tyrosine metabolism; D-Amino acid metabolism; Glyoxylate and dicarboxylate metabolism
